Clusters of the STRING functional association network
Organism: Ooceraea biroi

Mixed, incl. Bombesin receptor-activated protein, and AP-4 complex accessory subunit RUSC1/2: DMN91_005376 (Caskin-1); DMN91_009890 (Uncharacterized protein); X777_05056 (RUN domain-containing protein); X777_02542 (Uncharacterized protein); X777_07931 (Golgin subfamily A member); X777_07951 (C2 domain-containing protein)
Oligosaccharyltransferase complex, and Regulation of circadian sleep/wake cycle, wakefulness: X777_10485 (Dolichyl-diphosphooligosaccharide--protein glycosyltransferase subunit); DMN91_012649 (Dolichyl-diphosphooligosaccharide--protein glycosyltransferase subunit); DMN91_004915 (Malectin); X777_05590 (Magnesium transporter protein); X777_04951 (Rhomboid family member); X777_03629 (Dolichyl-diphosphooligosaccharide--protein glycosyltransferase subunit); DMN91_010217 (Dolichyl-diphosphooligosaccharide--protein glycosyltransferase subunit); DMN91_006254 (Dolichyl-diphosphooligosaccharide--protein glycosyltransferase subunit); X777_16816 (Mannosyl-oligosaccharide glucosidase); X777_03384 (Dolichyl-diphosphooligosaccharide--protein glycosyltransferase 48 kDa ); DMN91_011184 (Dol-P-Glc:Glc(2)Man(9)GlcNAc(2)-PP-Dol alpha-1,2-glucosyltransferase)
Mostly uncharacterized, incl. Male somatic sex determination, and HDL assembly: X777_15433 (HMG box transcription factor BBX); DMN91_009539 (Protein singed wings); X777_12150 (Sulfide:quinone oxidoreductase, mitochondrial); DMN91_006488 (Protein takeout); X777_11834 (Protein takeout); X777_10333 (Uncharacterized protein); DMN91_003177 (BTB/POZ domain-containing protein); X777_10388 (Agrin); X777_09942 (Longitudinals lacking protein, isoform G); DMN91_002210 (MDS1 and EVI1 complex locus protein EVI1); X777_10002 (Uncharacterized protein); X777_08823 (Sex determination protein fruitless); DMN91_012039 (Uncharacterized protein); DMN91_004858 (Transferrin); X777_06247 (Transcriptional regulatory protein PHO23); DMN91_007862 (Patched domain-containing protein); X777_05752 (MADF domain-containing protein); X777_05532 (Pyridoxal-dependent decarboxylase domain-containing protein); X777_04890 (Coiled-coil domain-containing protein); X777_04518 (DUF3736 domain-containing protein); X777_05183 (Ankyrin repeat and SOCS box protein); X777_03477 (Uncharacterized protein); X777_03475 (Longitudinals lacking protein-like protein); X777_02662 (Patched domain-containing protein); X777_02953 (PDZ domain-containing protein); X777_03054 (Uncharacterized protein); DMN91_010387 (Uncharacterized protein); X777_00773 (Protein tipE); X777_01990 (Transcription factor hamlet); DMN91_002463 (Uncharacterized protein); X777_16892 (Alpha-tocopherol transfer protein-like protein); DMN91_011313 (Adenosine monophosphate-protein transferase FICD-like protein); X777_13893 (Uncharacterized protein); DMN91_010012 (Fork head domain-containing protein FD4); X777_14282 (Short stature homeobox protein); DMN91_005355 (Uncharacterized protein); X777_10161 (Uncharacterized protein)
Mostly uncharacterized, incl. HDL assembly, and Sulfur metabolism: X777_15433 (HMG box transcription factor BBX); DMN91_009539 (Protein singed wings); X777_12150 (Sulfide:quinone oxidoreductase, mitochondrial); DMN91_006488 (Protein takeout); X777_11834 (Protein takeout); X777_10333 (Uncharacterized protein); DMN91_003177 (BTB/POZ domain-containing protein); X777_10388 (Agrin); X777_09942 (Longitudinals lacking protein, isoform G); X777_10002 (Uncharacterized protein); X777_08823 (Sex determination protein fruitless); DMN91_012039 (Uncharacterized protein); DMN91_004858 (Transferrin); X777_06247 (Transcriptional regulatory protein PHO23); DMN91_007862 (Patched domain-containing protein); X777_05752 (MADF domain-containing protein); X777_05532 (Pyridoxal-dependent decarboxylase domain-containing protein); X777_04890 (Coiled-coil domain-containing protein); X777_04518 (DUF3736 domain-containing protein); X777_05183 (Ankyrin repeat and SOCS box protein); X777_02662 (Patched domain-containing protein); X777_02953 (PDZ domain-containing protein); X777_03054 (Uncharacterized protein); DMN91_010387 (Uncharacterized protein); X777_00773 (Protein tipE); DMN91_002463 (Uncharacterized protein); X777_16892 (Alpha-tocopherol transfer protein-like protein); DMN91_011313 (Adenosine monophosphate-protein transferase FICD-like protein); X777_13893 (Uncharacterized protein); DMN91_005355 (Uncharacterized protein); X777_10161 (Uncharacterized protein)
Mostly uncharacterized, incl. Juvenile hormone binding protein domains in insects., and CRAL/TRIO domain: X777_15433 (HMG box transcription factor BBX); DMN91_009539 (Protein singed wings); DMN91_006488 (Protein takeout); X777_11834 (Protein takeout); X777_10333 (Uncharacterized protein); X777_10388 (Agrin); X777_10002 (Uncharacterized protein); X777_08823 (Sex determination protein fruitless); DMN91_012039 (Uncharacterized protein); DMN91_004858 (Transferrin); X777_06247 (Transcriptional regulatory protein PHO23); X777_05752 (MADF domain-containing protein); X777_05532 (Pyridoxal-dependent decarboxylase domain-containing protein); X777_04890 (Coiled-coil domain-containing protein); X777_04518 (DUF3736 domain-containing protein); X777_05183 (Ankyrin repeat and SOCS box protein); X777_03054 (Uncharacterized protein); DMN91_010387 (Uncharacterized protein); X777_00773 (Protein tipE); DMN91_002463 (Uncharacterized protein); X777_16892 (Alpha-tocopherol transfer protein-like protein); X777_13893 (Uncharacterized protein); DMN91_005355 (Uncharacterized protein); X777_10161 (Uncharacterized protein)
Mostly uncharacterized, incl. Juvenile hormone binding protein domains in insects., and CRAL/TRIO domain: DMN91_009539 (Protein singed wings); DMN91_006488 (Protein takeout); X777_11834 (Protein takeout); X777_10388 (Agrin); X777_08823 (Sex determination protein fruitless); DMN91_012039 (Uncharacterized protein); X777_06247 (Transcriptional regulatory protein PHO23); X777_05532 (Pyridoxal-dependent decarboxylase domain-containing protein); X777_04890 (Coiled-coil domain-containing protein); X777_04518 (DUF3736 domain-containing protein); X777_03054 (Uncharacterized protein); DMN91_010387 (Uncharacterized protein); X777_00773 (Protein tipE); DMN91_002463 (Uncharacterized protein); X777_16892 (Alpha-tocopherol transfer protein-like protein); X777_13893 (Uncharacterized protein); X777_10161 (Uncharacterized protein)
Mostly uncharacterized, incl. Histone H3-K79 methylation, and Na+ channel auxiliary subunit TipE: DMN91_009539 (Protein singed wings); X777_11834 (Protein takeout); X777_10388 (Agrin); X777_08823 (Sex determination protein fruitless); X777_06247 (Transcriptional regulatory protein PHO23); X777_04518 (DUF3736 domain-containing protein); X777_03054 (Uncharacterized protein); DMN91_010387 (Uncharacterized protein); X777_00773 (Protein tipE); DMN91_002463 (Uncharacterized protein); X777_13893 (Uncharacterized protein)
Mixed, incl. Histone H3-K79 methylation, and Na+ channel auxiliary subunit TipE: X777_11834 (Protein takeout); X777_04518 (DUF3736 domain-containing protein); DMN91_010387 (Uncharacterized protein); X777_00773 (Protein tipE); DMN91_002463 (Uncharacterized protein)
Mixed, incl. p75NTR regulates axonogenesis, and Cellular response to hypoxia: DMN91_009539 (Protein singed wings); X777_08823 (Sex determination protein fruitless); X777_06247 (Transcriptional regulatory protein PHO23); X777_03054 (Uncharacterized protein); X777_13893 (Uncharacterized protein)
Oligosaccharyltransferase complex: X777_05590 (Magnesium transporter protein); X777_03629 (Dolichyl-diphosphooligosaccharide--protein glycosyltransferase subunit); DMN91_010217 (Dolichyl-diphosphooligosaccharide--protein glycosyltransferase subunit); DMN91_006254 (Dolichyl-diphosphooligosaccharide--protein glycosyltransferase subunit); X777_03384 (Dolichyl-diphosphooligosaccharide--protein glycosyltransferase 48 kDa )
HDL assembly, and Sulfur metabolism: X777_12150 (Sulfide:quinone oxidoreductase, mitochondrial); DMN91_003177 (BTB/POZ domain-containing protein); DMN91_007862 (Patched domain-containing protein); X777_02662 (Patched domain-containing protein); X777_02953 (PDZ domain-containing protein); DMN91_011313 (Adenosine monophosphate-protein transferase FICD-like protein)
Mixed, incl. Male somatic sex determination, and Histone methyltransferase activity (H3-K9 specific): DMN91_002210 (MDS1 and EVI1 complex locus protein EVI1); X777_03477 (Uncharacterized protein); X777_03475 (Longitudinals lacking protein-like protein); X777_01990 (Transcription factor hamlet); DMN91_010012 (Fork head domain-containing protein FD4); X777_14282 (Short stature homeobox protein)
Mixed, incl. Regulation of protein deacetylation, and Protein self-association: X777_16596 (Prohormone-3); X777_14226 (Uncharacterized protein); X777_05509 (Uncharacterized protein); DMN91_009615 (Sjoegren syndrome nuclear autoantigen 1-like protein); X777_15795 (Uncharacterized protein); X777_15877 (TPPP family protein)
Dopamine catabolic process, and NAD-retinol dehydrogenase activity: X777_15364 (Epidermal retinol dehydrogenase); X777_13213 (Uncharacterized protein); X777_15864 (Uncharacterized protein); X777_00643 (MOXD1-like protein); X777_00640 (MOXD1-like protein); X777_00641 (MOXD1-like protein)
Mixed, incl. CABIT domain, and Eukaryotic initiation factor 4E binding: X777_01140 (Uncharacterized protein); DMN91_011977 (Major facilitator superfamily domain-containing protein 6-A); X777_01299 (Guanine nucleotide exchange factor DBS); X777_01300 (Uncharacterized protein); DMN91_003443 (Protein tamozhennic); DMN91_003737 (CABIT domain-containing protein); X777_07566 (KH domain-containing protein)
Mixed, incl. Protein of unknown function DUF1676, and Domain of unknown function (DUF4773): X777_16692 (Uncharacterized protein); X777_16693 (Uncharacterized protein); DMN91_012949 (Uncharacterized protein); DMN91_012221 (Uncharacterized protein); X777_13231 (Uncharacterized protein); X777_11470 (DUF4773 domain-containing protein); X777_11471 (DUF4773 domain-containing protein); DMN91_001404 (Uncharacterized protein); X777_11472 (DUF4773 domain-containing protein); DMN91_001405 (Uncharacterized protein); DMN91_003939 (Helicase SRCAP); X777_09599 (DUF4817 domain-containing protein); X777_08140 (Uncharacterized protein); X777_06321 (Uncharacterized protein); X777_06322 (Kazal-like domain-containing protein); X777_03837 (Uncharacterized protein); X777_03835 (Uncharacterized protein); X777_03852 (Uncharacterized protein); X777_03840 (Uncharacterized protein); DMN91_009108 (Uncharacterized protein); X777_03857 (Uncharacterized protein); X777_03843 (Uncharacterized protein); X777_03850 (Uncharacterized protein); X777_03848 (Uncharacterized protein); DMN91_008640 (Uncharacterized protein); X777_03858 (Uncharacterized protein); X777_03836 (Uncharacterized protein); DMN91_009106 (Uncharacterized protein); X777_03856 (Uncharacterized protein); X777_03839 (Uncharacterized protein); X777_03844 (Uncharacterized protein); DMN91_002180 (Uncharacterized protein); X777_03859 (Uncharacterized protein); X777_16405 (Uncharacterized protein); X777_11980 (Cuticlin-1); X777_10200 (Uncharacterized protein)
Protein of unknown function (DUF1676), and Domain of unknown function (DUF4773): X777_16692 (Uncharacterized protein); X777_16693 (Uncharacterized protein); DMN91_012221 (Uncharacterized protein); X777_13231 (Uncharacterized protein); X777_11470 (DUF4773 domain-containing protein); X777_11471 (DUF4773 domain-containing protein); X777_11472 (DUF4773 domain-containing protein); DMN91_003939 (Helicase SRCAP); X777_06321 (Uncharacterized protein); X777_06322 (Kazal-like domain-containing protein); X777_03837 (Uncharacterized protein); X777_03835 (Uncharacterized protein); X777_03852 (Uncharacterized protein); X777_03840 (Uncharacterized protein); DMN91_009108 (Uncharacterized protein); X777_03857 (Uncharacterized protein); X777_03843 (Uncharacterized protein); X777_03850 (Uncharacterized protein); X777_03848 (Uncharacterized protein); DMN91_008640 (Uncharacterized protein); X777_03858 (Uncharacterized protein); X777_03836 (Uncharacterized protein); DMN91_009106 (Uncharacterized protein); X777_03839 (Uncharacterized protein); X777_03844 (Uncharacterized protein); DMN91_002180 (Uncharacterized protein); X777_03859 (Uncharacterized protein); X777_11980 (Cuticlin-1); X777_10200 (Uncharacterized protein)
Protein of unknown function (DUF1676), and Domain of unknown function (DUF4773): X777_11470 (DUF4773 domain-containing protein); X777_11471 (DUF4773 domain-containing protein); X777_11472 (DUF4773 domain-containing protein); X777_06321 (Uncharacterized protein); X777_06322 (Kazal-like domain-containing protein); X777_03852 (Uncharacterized protein); X777_03840 (Uncharacterized protein); DMN91_009108 (Uncharacterized protein); X777_03857 (Uncharacterized protein); X777_03843 (Uncharacterized protein); DMN91_008640 (Uncharacterized protein); X777_03858 (Uncharacterized protein); DMN91_009106 (Uncharacterized protein); DMN91_002180 (Uncharacterized protein); X777_03859 (Uncharacterized protein); X777_11980 (Cuticlin-1); X777_10200 (Uncharacterized protein)
Protein of unknown function (DUF1676), and Protein-arginine omega-N asymmetric methyltransferase activity: X777_11472 (DUF4773 domain-containing protein); X777_03852 (Uncharacterized protein); DMN91_009108 (Uncharacterized protein); X777_03857 (Uncharacterized protein); X777_03843 (Uncharacterized protein); DMN91_008640 (Uncharacterized protein); X777_03858 (Uncharacterized protein); DMN91_009106 (Uncharacterized protein); DMN91_002180 (Uncharacterized protein); X777_03859 (Uncharacterized protein); X777_11980 (Cuticlin-1); X777_10200 (Uncharacterized protein)
Protein of unknown function (DUF1676): X777_03857 (Uncharacterized protein); X777_03843 (Uncharacterized protein); DMN91_008640 (Uncharacterized protein); X777_03858 (Uncharacterized protein); DMN91_009106 (Uncharacterized protein); X777_03859 (Uncharacterized protein)
Protein of unknown function (DUF1676): X777_03837 (Uncharacterized protein); X777_03835 (Uncharacterized protein); X777_03850 (Uncharacterized protein); X777_03848 (Uncharacterized protein); X777_03836 (Uncharacterized protein)
Protein of unknown function DUF1676, and SWI/SNF complex: DMN91_012949 (Uncharacterized protein); DMN91_001404 (Uncharacterized protein); DMN91_001405 (Uncharacterized protein); X777_09599 (DUF4817 domain-containing protein); X777_03856 (Uncharacterized protein)
Mixed, incl. Frag1/DRAM/Sfk1, and Heme biosynthesis: X777_00260 (Uncharacterized protein); X777_16246 (Disrupted in renal carcinoma protein 2-like protein); DMN91_012794 (C2H2-type domain-containing protein); X777_14067 (Fasciclin-3); DMN91_008235 (FIT family protein); X777_11955 (Protein-tyrosine-phosphatase); DMN91_005297 (GRIP domain-containing protein); X777_11085 (Ataxin-10-like protein); X777_07035 (Dual specificity protein phosphatase); X777_05200 (Fat-like cadherin-related tumor suppressor-like protein); X777_04114 (Cholecystokinin receptor); X777_02966 (Synaptotagmin-3); DMN91_009740 (Hemolymph lipopolysaccharide-binding protein); X777_03307 (DNA damage-regulated autophagy modulator protein); X777_04078 (Uncharacterized protein); X777_03308 (DNA damage-regulated autophagy modulator protein); X777_00909 (G-protein coupled receptor Mth2); DMN91_009054 (MFS domain-containing protein); X777_14558 (Arylphorin subunit alpha); X777_13547 (Serologically defined colon cancer antigen 8-like protein); X777_09308 (IQ domain-containing protein K); X777_07504 (Uncharacterized protein)
Mostly uncharacterized, incl. PTPRJ, transmembrane domain, and GRIP domain: DMN91_012794 (C2H2-type domain-containing protein); X777_14067 (Fasciclin-3); X777_11955 (Protein-tyrosine-phosphatase); DMN91_005297 (GRIP domain-containing protein); X777_07035 (Dual specificity protein phosphatase); X777_05200 (Fat-like cadherin-related tumor suppressor-like protein); X777_04114 (Cholecystokinin receptor); X777_02966 (Synaptotagmin-3); DMN91_009740 (Hemolymph lipopolysaccharide-binding protein); X777_00909 (G-protein coupled receptor Mth2); X777_14558 (Arylphorin subunit alpha); X777_13547 (Serologically defined colon cancer antigen 8-like protein); X777_07504 (Uncharacterized protein)
Mixed, incl. PTPRJ, transmembrane domain, and GRIP domain: X777_14067 (Fasciclin-3); X777_11955 (Protein-tyrosine-phosphatase); DMN91_005297 (GRIP domain-containing protein); X777_02966 (Synaptotagmin-3); DMN91_009740 (Hemolymph lipopolysaccharide-binding protein); X777_00909 (G-protein coupled receptor Mth2); X777_14558 (Arylphorin subunit alpha)
Mixed, incl. Oligosaccharyltransferase complex, and Peptidyl-arginine modification: X777_12454 (Oligosaccharyltransferase complex subunit); DMN91_012861 (Translocon-associated protein subunit beta); DMN91_009443 (Translocon-associated protein subunit delta); DMN91_010089 (Translocon-associated protein subunit alpha); X777_13526 (Protein NEF1); X777_12027 (KRTCAP2-like protein)
Mixed, incl. Frag1/DRAM/Sfk1, and CoA pyrophosphatase activity: X777_00260 (Uncharacterized protein); X777_16246 (Disrupted in renal carcinoma protein 2-like protein); DMN91_008235 (FIT family protein); X777_03307 (DNA damage-regulated autophagy modulator protein); X777_03308 (DNA damage-regulated autophagy modulator protein); DMN91_009054 (MFS domain-containing protein); X777_09308 (IQ domain-containing protein K)
Mixed, incl. EPM2A-interacting protein 1/ZBED8-like, and Protein palmitoylation: X777_01049 (General transcription factor II-I repeat domain-containing protein 2B); DMN91_000697 (Palmitoyltransferase); X777_16584 (General transcription factor II-I repeat domain-containing protein 2B); X777_16317 (General transcription factor II-I repeat domain-containing protein 2A); X777_16209 (MADF domain-containing protein); X777_15414 (Palmitoyltransferase); DMN91_004177 (Palmitoyltransferase); X777_14195 (Polysacc_synt_4 domain-containing protein); DMN91_009017 (Cell surface glycoprotein); X777_13631 (General transcription factor II-I repeat domain-containing protein 2B); DMN91_009015 (Neurofilament heavy polypeptide); X777_14331 (General transcription factor II-I repeat domain-containing protein); X777_12847 (Uncharacterized protein); X777_12644 (Palmitoyltransferase); X777_11948 (Palmitoyltransferase); X777_12243 (MADF domain-containing protein); X777_11415 (Uncharacterized protein); DMN91_011431 (Acidic fibroblast growth factor intracellular-binding protein); X777_12232 (SCAN domain-containing protein); X777_11414 (Uncharacterized protein); X777_10544 (SCAN domain-containing protein); X777_10334 (Palmitoyltransferase); X777_08824 (Putative G-protein coupled receptor); X777_08750 (Uncharacterized protein); X777_07700 (52 kDa repressor of the inhibitor of the protein kinase); X777_07373 (General transcription factor II-I repeat domain-containing protein 2B); X777_07192 (Acidic fibroblast growth factor intracellular-binding protein); DMN91_004945 (Palmitoyltransferase); DMN91_008992 (Palmitoyltransferase); X777_04906 (Uncharacterized protein); X777_05212 (General transcription factor II-I repeat domain-containing protein 2B); X777_04805 (General transcription factor II-I repeat domain-containing protein); X777_04300 (General transcription factor II-I repeat domain-containing protein); X777_04457 (Uncharacterized protein); X777_03916 (General transcription factor II-I repeat domain-containing protein 2B); X777_03063 (Palmitoyltransferase); X777_03339 (SCAN domain-containing protein); X777_03634 (C2 domain-containing protein); X777_03669 (Palmitoyltransferase); X777_02174 (General transcription factor II-I repeat domain-containing protein 2B); X777_01022 (General transcription factor II-I repeat domain-containing protein 2A); X777_02173 (General transcription factor II-I repeat domain-containing protein); X777_15847 (Uncharacterized protein); X777_15844 (Uncharacterized protein); X777_15845 (Uncharacterized protein); X777_16754 (General transcription factor II-I repeat domain-containing protein 2B); X777_15846 (Uncharacterized protein); X777_13593 (Uncharacterized protein); X777_02826 (MADF domain-containing protein); X777_06719 (Titin); DMN91_006383 (Exonuclease 3'-5' domain-containing protein); X777_07614 (Golgin subfamily A member 7B); X777_02192 (Uncharacterized protein)
EPM2A-interacting protein 1/ZBED8-like, and Acidic fibroblast growth factor binding (FIBP): X777_01049 (General transcription factor II-I repeat domain-containing protein 2B); X777_16584 (General transcription factor II-I repeat domain-containing protein 2B); X777_16317 (General transcription factor II-I repeat domain-containing protein 2A); DMN91_009017 (Cell surface glycoprotein); X777_13631 (General transcription factor II-I repeat domain-containing protein 2B); DMN91_009015 (Neurofilament heavy polypeptide); X777_14331 (General transcription factor II-I repeat domain-containing protein); DMN91_011431 (Acidic fibroblast growth factor intracellular-binding protein); X777_12232 (SCAN domain-containing protein); X777_10544 (SCAN domain-containing protein); X777_07700 (52 kDa repressor of the inhibitor of the protein kinase); X777_07373 (General transcription factor II-I repeat domain-containing protein 2B); X777_07192 (Acidic fibroblast growth factor intracellular-binding protein); X777_04906 (Uncharacterized protein); X777_05212 (General transcription factor II-I repeat domain-containing protein 2B); X777_04805 (General transcription factor II-I repeat domain-containing protein); X777_04300 (General transcription factor II-I repeat domain-containing protein); X777_03916 (General transcription factor II-I repeat domain-containing protein 2B); X777_03339 (SCAN domain-containing protein); X777_03634 (C2 domain-containing protein); X777_02174 (General transcription factor II-I repeat domain-containing protein 2B); X777_01022 (General transcription factor II-I repeat domain-containing protein 2A); X777_02173 (General transcription factor II-I repeat domain-containing protein); X777_16754 (General transcription factor II-I repeat domain-containing protein 2B); X777_06719 (Titin); X777_02192 (Uncharacterized protein)
EPM2A-interacting protein 1/ZBED8-like: X777_01049 (General transcription factor II-I repeat domain-containing protein 2B); X777_16584 (General transcription factor II-I repeat domain-containing protein 2B); X777_16317 (General transcription factor II-I repeat domain-containing protein 2A); X777_13631 (General transcription factor II-I repeat domain-containing protein 2B); X777_14331 (General transcription factor II-I repeat domain-containing protein); X777_12232 (SCAN domain-containing protein); X777_10544 (SCAN domain-containing protein); X777_07373 (General transcription factor II-I repeat domain-containing protein 2B); X777_05212 (General transcription factor II-I repeat domain-containing protein 2B); X777_04805 (General transcription factor II-I repeat domain-containing protein); X777_04300 (General transcription factor II-I repeat domain-containing protein); X777_03916 (General transcription factor II-I repeat domain-containing protein 2B); X777_03339 (SCAN domain-containing protein); X777_02174 (General transcription factor II-I repeat domain-containing protein 2B); X777_01022 (General transcription factor II-I repeat domain-containing protein 2A); X777_02173 (General transcription factor II-I repeat domain-containing protein); X777_16754 (General transcription factor II-I repeat domain-containing protein 2B); X777_02192 (Uncharacterized protein)
EPM2A-interacting protein 1/ZBED8-like: X777_01049 (General transcription factor II-I repeat domain-containing protein 2B); X777_16317 (General transcription factor II-I repeat domain-containing protein 2A); X777_13631 (General transcription factor II-I repeat domain-containing protein 2B); X777_14331 (General transcription factor II-I repeat domain-containing protein); X777_12232 (SCAN domain-containing protein); X777_10544 (SCAN domain-containing protein); X777_07373 (General transcription factor II-I repeat domain-containing protein 2B); X777_05212 (General transcription factor II-I repeat domain-containing protein 2B); X777_04805 (General transcription factor II-I repeat domain-containing protein); X777_01022 (General transcription factor II-I repeat domain-containing protein 2A); X777_02173 (General transcription factor II-I repeat domain-containing protein)
